Organism: Thyridium curvatum. Proteins placed by automatic annotation (unreviewed entries).

Sub-pathway: sirohydrochlorin from precorrin-2
Step 1 of 1: precorrin-2 dehydrogenase (EC 1.3.1.76). Genes: E0L32_011368 (A0A507B734)
  precorrin-2 + NAD(+) = sirohydrochlorin + NADH + 2 H(+) [RHEA:15613]

Pathway: siroheme biosynthesis (porphyrin-containing compound metabolism) in Thyridium curvatum.
